Pathway: Pertussis - Burkholderia arboris
KEGG pathway bari05133
Organism: Burkholderia arboris (Prokaryotes > Bacteria > Betaproteobacteria > Burkholderia)
Genes are placed on KEGG's reference pathway by orthology. The organism may not use every step.
Class: Human Diseases > Infectious disease: bacterial

Interactions and regulation (reference wiring, genes placed by orthology)
* Key: -> activation, -| inhibition, => induced expression, =| repressed expression, --- binding, -+- dissociation, ..> indirect effect, -/- lost interaction, ... state change.
* NLX30_09425 [fimA]/NLX30_21355 [fimA]/NLX30_21370 [fimA] is linked to Heparin (relation type not given)
* NLX30_29745 [fhaB] is linked to Glycolipid (relation type not given)

Genes
* NLX30_09425: fimbrial protein [K07345]
* NLX30_21355: fimbrial protein [K07345]
* NLX30_21370: fimbrial protein [K07345]
* NLX30_06470: fimbria/pilus outer membrane usher protein [K07347]
* NLX30_21365: fimbrial biogenesis outer membrane usher protein [K07347]
* NLX30_27885: TolC family protein [K12340]
* NLX30_32045: TolC family protein [K12340]
* NLX30_29745: hemagglutinin repeat-containing protein [K15125]
